Organism: Streptomyces chartreusis. Proteins placed by automatic annotation (unreviewed entries).

Sub-pathway: IMP from 5-formamido-1-(5-phospho-D-ribosyl)imidazole-4-carboxamide
Step 1 of 1: IMP cyclohydrolase (EC 3.5.4.10); phosphoribosylaminoimidazolecarboxamide formyltransferase (EC 2.1.2.3). Genes: purH (HUT05_19340, A0A7H8T760)
  IMP + H2O = 5-formamido-1-(5-phospho-D-ribosyl)imidazole-4-carboxamide [RHEA:18445]
  (6R)-10-formyltetrahydrofolate + 5-amino-1-(5-phospho-beta-D-ribosyl)imidazole-4-carboxamide = 5-formamido-1-(5-phospho-D-ribosyl)imidazole-4-carboxamide + (6S)-5,6,7,8-tetrahydrofolate [RHEA:22192]

Sub-pathway: N(1)-(5-phospho-D-ribosyl)glycinamide from 5-phospho-alpha-D-ribose 1-diphosphate
Step 1 of 2: amidophosphoribosyltransferase (EC 2.4.2.14). Genes: purF (HUT05_25705, A0A7H8TAB3)
  5-phospho-beta-D-ribosylamine + L-glutamate + diphosphate = 5-phospho-alpha-D-ribose 1-diphosphate + L-glutamine + H2O [RHEA:14905]
Step 2 of 2: phosphoribosylamine--glycine ligase (EC 6.3.4.13). Genes: purD (HUT05_25610, A0A7H8TAG6)
  5-phospho-beta-D-ribosylamine + glycine + ATP = N(1)-(5-phospho-beta-D-ribosyl)glycinamide + ADP + phosphate + H(+) [RHEA:17453]

Sub-pathway: N(2)-formyl-N(1)-(5-phospho-D-ribosyl)glycinamide from N(1)-(5-phospho-D-ribosyl)glycinamide (10-formyl THF route)
Step 1 of 1: phosphoribosylglycinamide formyltransferase 1 (EC 2.1.2.2). Genes: purN (HUT05_19345, A0A7H8TMV6)
  N(1)-(5-phospho-beta-D-ribosyl)glycinamide + (6R)-10-formyltetrahydrofolate = N(2)-formyl-N(1)-(5-phospho-beta-D-ribosyl)glycinamide + (6S)-5,6,7,8-tetrahydrofolate + H(+) [RHEA:15053]

Sub-pathway: 5-amino-1-(5-phospho-D-ribosyl)imidazole from N(2)-formyl-N(1)-(5-phospho-D-ribosyl)glycinamide
Step 1 of 2: phosphoribosylformylglycinamidine synthase (EC 6.3.5.3). Genes: purS (HUT05_25670, A0A7H8TAH5), purL (HUT05_25680, A0A7H8TAI1)
  N(2)-formyl-N(1)-(5-phospho-beta-D-ribosyl)glycinamide + L-glutamine + ATP + H2O = 2-formamido-N(1)-(5-O-phospho-beta-D-ribosyl)acetamidine + L-glutamate + ADP + phosphate + H(+) [RHEA:17129]
Step 1 of 2: phosphoribosylformylglycinamidine synthase (EC 6.3.5.3); glutaminase (EC 3.5.1.2). Genes: purQ (HUT05_25675, A0A7H8TAB0)
  N(2)-formyl-N(1)-(5-phospho-beta-D-ribosyl)glycinamide + L-glutamine + ATP + H2O = 2-formamido-N(1)-(5-O-phospho-beta-D-ribosyl)acetamidine + L-glutamate + ADP + phosphate + H(+) [RHEA:17129]
  L-glutamine + H2O = L-glutamate + NH4(+) [RHEA:15889]
Step 2 of 2: phosphoribosylformylglycinamidine cyclo-ligase (EC 6.3.3.1). Genes: purM (HUT05_25710, A0A7H8TBW6)
  2-formamido-N(1)-(5-O-phospho-beta-D-ribosyl)acetamidine + ATP = 5-amino-1-(5-phospho-beta-D-ribosyl)imidazole + ADP + phosphate + H(+) [RHEA:23032]

Sub-pathway: 5-amino-1-(5-phospho-D-ribosyl)imidazole-4-carboxylate from 5-amino-1-(5-phospho-D-ribosyl)imidazole (N5-CAIR route)
Step 1 of 2: 5-(carboxyamino)imidazole ribonucleotide synthase (EC 6.3.4.18). Genes: purK (HUT05_29035, A0A7H8TC91)
  5-amino-1-(5-phospho-beta-D-ribosyl)imidazole + hydrogencarbonate + ATP = 5-carboxyamino-1-(5-phospho-D-ribosyl)imidazole + ADP + phosphate + 2 H(+) [RHEA:19317]
Step 2 of 2: 5-(carboxyamino)imidazole ribonucleotide mutase (EC 5.4.99.18). Genes: purE (HUT05_29040, A0A7H8TDE2)
  5-carboxyamino-1-(5-phospho-D-ribosyl)imidazole + H(+) = 5-amino-1-(5-phospho-D-ribosyl)imidazole-4-carboxylate [RHEA:13193]

Sub-pathway: 5-amino-1-(5-phospho-D-ribosyl)imidazole-4-carboxamide from 5-amino-1-(5-phospho-D-ribosyl)imidazole-4-carboxylate
Step 1 of 2: phosphoribosylaminoimidazolesuccinocarboxamide synthase (EC 6.3.2.6). Genes: purC (HUT05_25625, A0A7H8TBR1)
  5-amino-1-(5-phospho-D-ribosyl)imidazole-4-carboxylate + L-aspartate + ATP = (2S)-2-[5-amino-1-(5-phospho-beta-D-ribosyl)imidazole-4-carboxamido]succinate + ADP + phosphate + 2 H(+) [RHEA:22628]
Step 2 of 2: adenylosuccinate lyase (EC 4.3.2.2). Genes: HUT05_40895 (A0A7H8TI21)
  (2S)-2-[5-amino-1-(5-phospho-beta-D-ribosyl)imidazole-4-carboxamido]succinate = 5-amino-1-(5-phospho-beta-D-ribosyl)imidazole-4-carboxamide + fumarate [RHEA:23920]
  N(6)-(1,2-dicarboxyethyl)-AMP = fumarate + AMP [RHEA:16853]

Sub-pathway: formate from 10-formyl-5,6,7,8-tetrahydrofolate
Step 1 of 1: formyltetrahydrofolate deformylase (EC 3.5.1.10). Genes: purU (HUT05_27940, A0A7H8TBG0), purU (HUT05_27350, A0A7H8TFH4), purU (HUT05_42185, A0A7H8TJI1), purU (HUT05_42240, A0A7H8TK26)
  (6R)-10-formyltetrahydrofolate + H2O = (6S)-5,6,7,8-tetrahydrofolate + formate + H(+) [RHEA:19833]

Pathway: IMP biosynthesis via de novo pathway (purine metabolism) in Streptomyces chartreusis.
